Organism: Hartmannibacter diazotrophicus E19T, genome GCF_900231165.1 (Alphaproteobacteria); 21 of 26 orthologous groups of one pathway present.

- AlaS, Alanyl-tRNA synthetase (COG0013; EC 6.1.1.7): HDIA_RS13315 (WP_099556605.1, 888 aa)
- ArgS, Arginyl-tRNA synthetase (COG0018; EC 6.1.1.19): HDIA_RS12040 (WP_099556388.1, 583 aa)
- AspS, Aspartyl-tRNA synthetase (COG0173; EC 6.1.1.12): HDIA_RS12280 (WP_099558868.1, 593 aa)
- CysS, Cysteinyl-tRNA synthetase (COG0215; EC 6.1.1.16): HDIA_RS11935 (WP_099556369.1, 478 aa)
- GatA, Asp-tRNAAsn/Glu-tRNAGln amidotransferase A subunit or related amidase (COG0154; EC 6.3.5.7): HDIA_RS01170 (WP_197708078.1, 433 aa), HDIA_RS01175 (WP_245884098.1, 491 aa), HDIA_RS07505 (WP_099555608.1, 480 aa), HDIA_RS10805 (WP_099556169.1, 435 aa), HDIA_RS10990 (WP_099556202.1, 416 aa), HDIA_RS14650 (WP_099558916.1, 491 aa), HDIA_RS15525 (WP_197708034.1, 523 aa), HDIA_RS16405 (WP_245883904.1, 470 aa), HDIA_RS16810 (WP_099557212.1, 611 aa), HDIA_RS17070 (WP_099557257.1, 466 aa), HDIA_RS18045 (WP_245884304.1, 469 aa), HDIA_RS18575 (WP_099559002.1, 480 aa), HDIA_RS23575 (WP_099558449.1, 470 aa)
- GatB, Asp-tRNAAsn/Glu-tRNAGln amidotransferase B subunit (COG0064): HDIA_RS14640 (WP_099556838.1, 493 aa)
- GatC, Asp-tRNAAsn/Glu-tRNAGln amidotransferase C subunit (COG0721): HDIA_RS14655 (WP_099558917.1, 95 aa)
- GlyS, Glycyl-tRNA synthetase beta subunit (COG0751; EC 6.1.1.14): HDIA_RS05805 (WP_099555213.1, 712 aa)
- GlyQ, Glycyl-tRNA synthetase alpha subunit (COG0752; EC 6.1.1.14): HDIA_RS05815 (WP_099555217.1, 313 aa)
- HisS, Histidyl-tRNA synthetase (COG0124; EC 6.1.1.21): HDIA_RS05365 (WP_099555070.1, 490 aa)
- IleS, Isoleucyl-tRNA synthetase (COG0060; EC 6.1.1.5): HDIA_RS05435 (WP_099555092.1, 984 aa)
- LeuS, Leucyl-tRNA synthetase (COG0495; EC 6.1.1.4): HDIA_RS23310 (WP_099558400.1, 873 aa)
- LysS, Lysyl-tRNA synthetase (class I) (COG1384; EC 6.1.1.6): HDIA_RS02940 (WP_099554198.1, 554 aa)
- PheS, Phenylalanyl-tRNA synthetase alpha subunit (COG0016; EC 6.1.1.20): HDIA_RS03010 (WP_099554221.1, 360 aa)
- PheT, Phenylalanyl-tRNA synthetase beta subunit (COG0072; EC 6.1.1.20): HDIA_RS03005 (WP_099554220.1, 806 aa)
- ProS, Prolyl-tRNA synthetase (COG0442; EC 6.1.1.15): HDIA_RS06970 (WP_099555511.1, 439 aa)
- SerS, Seryl-tRNA synthetase (COG0172; EC 6.1.1.11): HDIA_RS12085 (WP_099556397.1, 424 aa), HDIA_RS19745 (WP_099557714.1, 302 aa)
- TrpS, Tryptophanyl-tRNA synthetase (COG0180; EC 6.1.1.2): HDIA_RS03105 (WP_099558682.1, 347 aa)
- TyrS, Tyrosyl-tRNA synthetase (COG0162; EC 6.1.1.1): HDIA_RS14885 (WP_099558924.1, 417 aa)
- ThrS, Threonyl-tRNA synthetase (COG0441; EC 6.1.1.3): HDIA_RS09530 (WP_099555952.1, 652 aa)
- ValS, Valyl-tRNA synthetase (COG0525; EC 6.1.1.9): HDIA_RS13215 (WP_099556592.1, 949 aa)
Not found in this genome: AsnS (COG0017), GRS1 (COG0423), LysU (COG1190), MetG (COG0143), SepRS (COG2024)

Pathway or system: Aminoacyl-tRNA synthetases.
